Organism: Rattus norvegicus (translated from human by orthology)
Evidence: text mining, prediction, high-throughput screens or automatic expansion of pathway diagrams; not curated as such by hand

Text-mined or predicted regulation:
Transcription factors without a cited paper, each regulates transcription of [this gene product]: A0A8I5ZMQ8, E2f4, Ets1, Fos, Foxa1, Foxp1, Gata2, Gata3, Mitf, Tfap2c [PAZAR, DoRothEA confidence D]; A6IBW0, Max [ENCODE-proximal]; A6KIC0, Tfdp1, Tgif2, Usf2 [ReMap, DoRothEA confidence D]; Egr1 [ENCODE-proximal, PAZAR, DoRothEA confidence D]

Target: Nr1d2
Identifier: A0A0H2UI31